Flp/Tad pili in Microterricola viridarii ERGS5 02

Genome GCF_001542775.1 (Actinomycetota); 4 of 12 orthologous groups present.

- CpaF, Flp/Tad pilus assembly ATPase CpaF/TadA (COG4962): AWU67_RS03275 (WP_082717131.1, 410 aa), AWU67_RS11550 (WP_067229101.1, 334 aa)
- TadB, Flp/Tad pilus assembly platform protein TadB (COG4965): AWU67_RS03280 (WP_234407343.1, 294 aa)
- TadC, Flp/Tad pilus assembly platform protein TadC (COG2064): AWU67_RS03285 (WP_234407344.1, 315 aa)
- TadD, Flp/Tad pilus assembly pilotin TadD, contains TPR repeats (COG5010): AWU67_RS12490 (WP_160329753.1, 757 aa)
Not found in this genome: CpaA (COG4960), CpaB (COG3745), CpaC (COG4964), CpaE (COG4963), Flp (COG3847), RcpB (COG6008), TadE (COG4961), TadF (COG6007)
